A KEGG organism pathway
Organism: Mycolicibacter minnesotensis (Prokaryotes > Bacteria > Actinomycetota > Mycolicibacter)
Projected from a reference pathway through KEGG orthologs, so not all of it need apply to this organism.

Genes:
* wecA (MMIN_29010): decaprenyl-phosphate N-acetylglucosaminephosphotransferase [K02851; EC 2.7.8.33, 2.7.8.35]

Name of this pathway: O-Antigen repeat unit biosynthesis - Mycolicibacter minnesotensis
KEGG pathway mmin00542
Class: Metabolism > Glycan biosynthesis and metabolism

O-antigen is a repetitive glycan polymer synthesized as the most variable part in the lipopolysaccharide (LPS) biosynthesis (map00541). Structural diversity of O-antigen repeat units results from genetic diversity as summarized here for completely sequenced Escherichia coli genomes, many of which are for pathogenic strains.
